A KEGG organism pathway
Organism: Arcobacter suis (Prokaryotes > Bacteria > Campylobacterota > Arcobacter)
Projected from a reference pathway through KEGG orthologs, so not all of it need apply to this organism.

Reaction sequence 1
1. Phosphoenolpyruvate + D-Erythrose 4-phosphate => 2-Dehydro-3-deoxy-D-arabino-heptonate 7-phosphate. Phosphoenolpyruvate + D-Erythrose 4-phosphate + H2O <=> 2-Dehydro-3-deoxy-D-arabino-heptonate 7-phosphate + Orthophosphate (R01826, EC 2.5.1.54). Catalysed by 3-deoxy-7-phosphoheptulonate synthase: aroG (ASUIS_0299).
2. 2-Dehydro-3-deoxy-D-arabino-heptonate 7-phosphate => 3-Dehydroquinate. 2-Dehydro-3-deoxy-D-arabino-heptonate 7-phosphate <=> 3-Dehydroquinate + Orthophosphate (R03083, EC 4.2.3.4). Catalysed by 3-dehydroquinate synthase: aroB (ASUIS_1194).
3. 3-Dehydroquinate <=> 3-Dehydroshikimate. 3-Dehydroquinate <=> 3-Dehydroshikimate + H2O (R03084, EC 4.2.1.10). Catalysed by 3-dehydroquinate dehydratase II: aroD (ASUIS_0603).
4. 3-Dehydroshikimate <=> Shikimate. Shikimate + NADP+ <=> 3-Dehydroshikimate + NADPH + H+ (R02413, EC 1.1.1.25). Catalysed by shikimate dehydrogenase: aroE (ASUIS_1248).
5. Shikimate => Shikimate 3-phosphate. ATP + Shikimate <=> ADP + Shikimate 3-phosphate (R02412, EC 2.7.1.71). Catalysed by shikimate kinase: aroK (ASUIS_0461).
6. Shikimate 3-phosphate <=> 5-O-(1-Carboxyvinyl)-3-phosphoshikimate. Phosphoenolpyruvate + Shikimate 3-phosphate <=> Orthophosphate + 5-O-(1-Carboxyvinyl)-3-phosphoshikimate (R03460, EC 2.5.1.19). Catalysed by 3-phosphoshikimate 1-carboxyvinyltransferase: aroA (ASUIS_2316).
7. 5-O-(1-Carboxyvinyl)-3-phosphoshikimate => Chorismate. 5-O-(1-Carboxyvinyl)-3-phosphoshikimate <=> Chorismate + Orthophosphate (R01714, EC 4.2.3.5). Catalysed by chorismate synthase: aroC (ASUIS_1848).

Reaction sequence 2
1. Chorismate => Anthranilate. Chorismate + Ammonia <=> Anthranilate + Pyruvate + H2O (R00985, EC 4.1.3.27). Catalysed by anthranilate synthase component I: trpE (ASUIS_0749); anthranilate synthase component II: trpG (ASUIS_2267). Alternatively: Chorismate + L-Glutamine <=> Anthranilate + Pyruvate + L-Glutamate (R00986, EC 4.1.3.27). Catalysed by anthranilate synthase component I: trpE; anthranilate synthase component II: trpG.
2. Anthranilate <=> N-(5-Phospho-D-ribosyl)anthranilate. N-(5-Phospho-D-ribosyl)anthranilate + Diphosphate <=> Anthranilate + 5-Phospho-alpha-D-ribose 1-diphosphate (R01073, EC 2.4.2.18). Catalysed by anthranilate phosphoribosyltransferase: trpD (ASUIS_1380), ASUIS_0441.
3. N-(5-Phospho-D-ribosyl)anthranilate <=> 1-(2-Carboxyphenylamino)-1-deoxy-D-ribulose 5-phosphate (R03509, EC 5.3.1.24). Catalysed by phosphoribosylanthranilate isomerase: trpF (ASUIS_1718).
4. 1-(2-Carboxyphenylamino)-1-deoxy-D-ribulose 5-phosphate <=> Indoleglycerol phosphate. 1-(2-Carboxyphenylamino)-1-deoxy-D-ribulose 5-phosphate <=> Indoleglycerol phosphate + CO2 + H2O (R03508, EC 4.1.1.48). Catalysed by indole-3-glycerol phosphate synthase: trpC (ASUIS_1708).
5. Indoleglycerol phosphate <=> L-Tryptophan. L-Serine + Indoleglycerol phosphate <=> L-Tryptophan + D-Glyceraldehyde 3-phosphate + H2O (R02722, EC 4.2.1.20). Catalysed by tryptophan synthase alpha chain: trpA (ASUIS_2537); tryptophan synthase beta chain: trpB1 (ASUIS_0760), trpB2 (ASUIS_1393).

Reaction sequence 3
1. Chorismate <=> Prephenate (R01715, EC 5.4.99.5). Catalysed by chorismate mutase / prephenate dehydratase: pheA (ASUIS_2376).
2. Prephenate <=> 3-(4-Hydroxyphenyl)pyruvate. Prephenate + NAD+ <=> 3-(4-Hydroxyphenyl)pyruvate + CO2 + NADH + H+ (R01728, EC 1.3.1.12). Catalysed by prephenate dehydrogenase: tyrA (ASUIS_1310).
3. 3-(4-Hydroxyphenyl)pyruvate <=> L-Tyrosine. L-Tyrosine + 2-Oxoglutarate <=> 3-(4-Hydroxyphenyl)pyruvate + L-Glutamate (R00734, EC 2.6.1.1, 2.6.1.9). Catalysed by aspartate aminotransferase: aspB (ASUIS_1661); histidinol-phosphate aminotransferase: ASUIS_1920, hisC (ASUIS_2375).

Further reactions
  Prephenate => Phenylpyruvate. Prephenate <=> Phenylpyruvate + H2O + CO2 (R01373, EC 4.2.1.51). Catalysed by chorismate mutase / prephenate dehydratase: pheA.
  Phenylpyruvate <=> L-Phenylalanine. L-Phenylalanine + 2-Oxoglutarate <=> Phenylpyruvate + L-Glutamate (R00694, EC 2.6.1.1, 2.6.1.9). Catalysed by aspartate aminotransferase: aspB; histidinol-phosphate aminotransferase: ASUIS_1920, hisC.
  L-Arogenate => L-Phenylalanine. L-Arogenate <=> L-Phenylalanine + H2O + CO2 (R00691, EC 4.2.1.51). Catalysed by chorismate mutase / prephenate dehydratase: pheA.
  Indoleglycerol phosphate <=> Indole. Indoleglycerol phosphate <=> Indole + D-Glyceraldehyde 3-phosphate (R02340, EC 4.2.1.20). Catalysed by tryptophan synthase alpha chain: trpA; tryptophan synthase beta chain: trpB1, trpB2.
  Indole => L-Tryptophan. L-Serine + Indole <=> L-Tryptophan + H2O (R00674, EC 4.2.1.20). Catalysed by tryptophan synthase alpha chain: trpA; tryptophan synthase beta chain: trpB1, trpB2.

The pathway described above: Phenylalanine, tyrosine and tryptophan biosynthesis - Arcobacter suis
KEGG pathway asui00400
Class: Metabolism > Amino acid metabolism

Modules complete in this genome
  Shikimate pathway, phosphoenolpyruvate + erythrose-4P => chorismate (M00022)
  Tryptophan biosynthesis, chorismate => tryptophan (M00023)
